767916.3 (emmamglass/ProbioticsAndWomensHealth): Steroid degradation
Organism: Mycobacterium paraense
7 reactions and 31 genes.
The model file names no subsystems; reactions are grouped by the subsystem or pathway that their identifiers have in BiGG, VMH, KEGG or MetaCyc, so a group may be only a fragment of its pathway.
The model names genes by KEGG entries, such as mchi:AN480_18495. These are probably homologs, not this organism's own genes.

reaction | equation | compartment | EC | gene rule | PMID
Androsta-1,4-Diene-3,17-Dione,Nadh:Oxygen Oxidoreductase (9Alpha-Hydroxylating) | 1,4-Androstadiene-3,17-dione + NADH + O2 + H+ => 9alpha-Hydroxyandrosta-1,4-diene-3,17-dione + H2O + NAD | cytosol | 1.14.13.142 | mchi:AN480_18495 or mit:OCO_05430 or amyy:YIM_36730 or aqs:DKK66_00835 or nno:NONO_c43500 or mav:MAV_1603 or mia:OCU_28620 or mpa:MAP_2377 or mshg:MSG_04564 | -
3-Hydroxy-9,10-Secoandrosta-1,3,5(10)-Triene-9,17-Dione,Fmnh2:Oxygen Oxidoreductase | 3-HSA + O2 + FMNH2 => 3,4-Dihydroxy-9,10-secoandrosta-1,3,5(10)-triene-9,17-dione + H2O + FMN | cytosol | 1.14.14.12 | noa:BKM31_34275 or mpa:MAP_0500 or miz:BAB75_02085 or mmal:CKJ54_02425 or svt:SVTN_35905 or mid:MIP_03041 or mfj:MFLOJ_07930 | -
3,4-Dihydroxy-9,10-Secoandrosta-1,3,5(10)-Triene-9,17-Dione:Oxygen 4,5-Oxidoreductase (Decyclizing) | 3,4-Dihydroxy-9,10-secoandrosta-1,3,5(10)-triene-9,17-dione + O2 => 3-Hydroxy-5,9,17-trioxo-4,5:9,10-disecoandrosta-1(10),2-dien-4-oate + H+ | cytosol | 1.13.11.25 | mfj:MFLOJ_07940 or mfj:MFLOJ_40670 | -
4,5:9,10-Diseco-3-Hydroxy-5,9,17-Trioxoandrosta-1(10),2-Diene-4-Oate Hydrolase ( (2Z,4Z)-2-Hydroxyhexa-2,4-Dienoate-Forming) | H2O + 3-Hydroxy-5,9,17-trioxo-4,5:9,10-disecoandrosta-1(10),2-dien-4-oate => 3-[(3aS,4S,7aS)-7a-methyl-1,5-dioxo-octahydro-1H-inden-4-yl]propanoate + (2Z,4Z)-2-hydroxyhexa-2,4-dienoate + H+ | cytosol | 3.7.1.17 | mia:OCU_05050 | -
Cholesterol:Nad+ 3-Oxidoreductase | Cholesterol + NAD <=> Cholestenone + NADH + H+ | cytosol | 1.1.1.145, 5.3.3.1 | mav:MAV_1225 or kbs:EPA93_33540 | -
5-androstene-3,17-dione delta5-delta4-isomerase | 5-Androstene-3,17-dione <=> Androstenedione | cytosol | 5.3.3.1 | mit:OCO_11160 or hne:HNE_1461 or bpsl:WS57_00690 or ams:AMIS_34110 or sok:D0B54_00185 or mir:OCQ_05600 or mid:MIP_01077 or mmal:CKJ54_06510 | -
Cholesterol:oxygen oxidoreductase | O2 + Cholesterol => Cholestenone + H2O2 | cytosol | 1.1.3.6 | mit:OCO_42200 or mthn:4412656_00282 | -

Genes: mchi:AN480_18495, mit:OCO_05430, amyy:YIM_36730, aqs:DKK66_00835, nno:NONO_c43500, mav:MAV_1603, mia:OCU_28620, mpa:MAP_2377, mshg:MSG_04564, noa:BKM31_34275, mpa:MAP_0500, miz:BAB75_02085, mmal:CKJ54_02425, svt:SVTN_35905, mid:MIP_03041, mfj:MFLOJ_07930, mfj:MFLOJ_07940, mfj:MFLOJ_40670, mav:MAV_1225, kbs:EPA93_33540, mit:OCO_11160, hne:HNE_1461, bpsl:WS57_00690, ams:AMIS_34110, sok:D0B54_00185, mir:OCQ_05600, mid:MIP_01077, mmal:CKJ54_06510, mit:OCO_42200, mthn:4412656_00282, mia:OCU_05050